Organism: Anaeromicropila herbilytica. Proteins placed by automatic annotation (unreviewed entries).

Sub-pathway: prephenate from chorismate
Step 1 of 1: chorismate mutase (EC 5.4.99.5); prephenate dehydratase (EC 4.2.1.51). Genes: pheA (bsdtb5_16000, A0A7R7EKD8)
  chorismate = prephenate [RHEA:13897]
  prephenate + H(+) = 3-phenylpyruvate + CO2 + H2O [RHEA:21648]

Pathway: prephenate biosynthesis (metabolic intermediate biosynthesis) in Anaeromicropila herbilytica.
